EGFR tyrosine kinase inhibitor resistance - Prionailurus bengalensis (leopard cat)
KEGG pathway pbg01521
Organism: Prionailurus bengalensis (leopard cat) (Eukaryotes > Animals > Mammals > Carnivora)
Derived from the reference map by orthology, which does not show that the pathway is active here.
Class: Human Diseases > Drug resistance: antineoplastic

EGFR is a tyrosine kinase that participates in the regulation of cellular homeostasis. EGFR also serves as a stimulus for cancer growth. EGFR gene mutations and protein overexpression, both of which activate down- stream pathways, are associated with cancers, especially lung cancer. Several tyrosine kinase inhibitor (TKI) therapies against EGFR are currently administered and are initially effective in cancer patients who have EGFR mutations or aberrant activation of EGFR. However, the development of TKI resistance is common and results in the recurrence of tumors. Studies over the last decade have identified mechanisms that drive resistance to EGFR TKI treatment. Most outstanding mechanisms are: the secondary EGFR mutation (T790M), activation of alternative pathways (c-Met, HGF, AXL), aberrance of the downstream pathways (K-RAS mutations, loss of PTEN), impairment of the EGFR-TKIs-mediated apoptosis pathway (BCL2-like 11/BIM deletion polymorphism), histologic transformation, etc.

Interactions and regulation (reference wiring, genes placed by orthology):
* EGF activates EGFR, the complex of ERBB2 + EGFR and the complex of EGFR + ERBB3.
* The complex of ERBB2 + EGFR activates JAK1/JAK2, SRC, GAB1, PLCG1/PLCG2 and SHC1 group (SHC1, SHC2, SHC3, SHC4).
* SRC activates STAT3 by phosphorylation.
* JAK1/JAK2 activates STAT3 by phosphorylation.
* STAT3 binds STAT3.
* GAB1 activates PIK3CD group (PIK3CD, PIK3CA, PIK3CB, PIK3R3, PIK3R2, PIK3R1).
* PIK3CD group activates Phosphatidylinositol-3,4,5-trisphosphate.
* Phosphatidylinositol-3,4,5-trisphosphate activates AKT1/AKT3/AKT2.
* AKT1/AKT3/AKT2 activates MTOR by phosphorylation.
* AKT1/AKT3/AKT2 inhibits BAD, GSK3B and FOXO3 by phosphorylation.
* FOXO3 induces expression of BCL2L11.
* MTOR activates RPS6KB2/RPS6KB1 by phosphorylation.
* MTOR inhibits EIF4EBP1 by phosphorylation.
* RPS6KB2/RPS6KB1 activates RPS6/122480059 [RP-S6e].
* EIF4EBP1 inhibits EIF4E/EIF4E1B/EIF4E2.
* SHC1 group activates GRB2.
* GRB2 activates SOS2/SOS1.
* SOS2/SOS1 activates HRAS/KRAS/NRAS.
* HRAS/KRAS/NRAS activates BRAF/RAF1/ARAF.
* BRAF/RAF1/ARAF activates MAP2K1/MAP2K2 by phosphorylation.
* MAP2K1/MAP2K2 activates MAPK1/MAPK3 by phosphorylation.
* MAPK1/MAPK3 inhibits BCL2L11 by phosphorylation.
* BCL2L11 activates BAX.
* BCL2L11 inhibits BCL2L1 and BCL2.
* BCL2L1 inhibits BAX.
* BCL2 inhibits BAX.
* PLCG1/PLCG2 activates Diacylglycerol.
* Diacylglycerol activates PRKCA/PRKCB/PRKCG.
* PRKCA/PRKCB/PRKCG indirectly activates BRAF/RAF1/ARAF.
* EGFR activates JAK1/JAK2, SRC, GAB1, PLCG1/PLCG2 and SHC1 group.
* The complex of EGFR + ERBB3 activates JAK1/JAK2, SRC, GAB1, PLCG1/PLCG2 and SHC1 group.
* TGFA activates EGFR, the complex of ERBB2 + EGFR and the complex of EGFR + ERBB3.
* Gefitinib (JP19/USAN/INN) inhibits EGFR (this link is lost in the disease state).
* Erlotinib (INN) inhibits EGFR (this link is lost in the disease state).
* NRG1/NRG2 activates the complex of EGFR + ERBB3 and the complex of ERBB3 + ERBB2.
* The complex of ERBB3 + ERBB2 activates JAK1/JAK2, SRC, GAB1, PLCG1/PLCG2 and SHC1 group.
* PTEN inhibits Phosphatidylinositol-3,4,5-trisphosphate (this link is lost in the disease state).
* HGF activates the complex of MET + ERBB3 and MET.
* MET activates ERBB3 by phosphorylation.
* MET activates JAK1/JAK2, SRC, GAB1, PLCG1/PLCG2 and SHC1 group.
* The complex of MET + ERBB3 activates JAK1/JAK2, SRC, GAB1, PLCG1/PLCG2 and SHC1 group.
* IGF1 activates IGF1R.
* IGF1R activates JAK1/JAK2, SRC, GAB1, PLCG1/PLCG2 and SHC1 group.
* VEGFA activates KDR.
* KDR activates JAK1/JAK2, SRC, GAB1, PLCG1/PLCG2 and SHC1 group.
* PDGFA group (PDGFA, PDGFB, PDGFC, PDGFD) activates PDGFRA/PDGFRB.
* PDGFRA/PDGFRB activates JAK1/JAK2, SRC, GAB1, PLCG1/PLCG2 and SHC1 group.
* NF1 inhibits HRAS/KRAS/NRAS (this link is lost in the disease state).
* FGF2 activates FGFR2/FGFR3.
* FGFR2/FGFR3 activates JAK1/JAK2, SRC, GAB1, PLCG1/PLCG2 and SHC1 group.
* GAS6 activates AXL.
* AXL activates JAK1/JAK2, SRC, GAB1, PLCG1/PLCG2 and SHC1 group.
* IL6 activates IL6R.
* IL6R activates JAK1/JAK2, SRC, GAB1, PLCG1/PLCG2 and SHC1 group.

Genes:
* PIK3CD (122482064): phosphatidylinositol 4,5-bisphosphate 3-kinase catalytic subunit delta isoform isoform X1 [K00922; EC 2.7.1.153]
* PIK3CA (122491710): phosphatidylinositol 4,5-bisphosphate 3-kinase catalytic subunit alpha isoform [K00922; EC 2.7.1.153]
* PIK3CB (122491934): LOW QUALITY PROTEIN: phosphatidylinositol 4,5-bisphosphate 3-kinase catalytic subunit beta isoform [K00922; EC 2.7.1.153]
* PTEN (122493436): phosphatidylinositol 3,4,5-trisphosphate 3-phosphatase and dual-specificity protein phosphatase PTEN isoform X1 [K01110; EC 3.1.3.16, 3.1.3.48, 3.1.3.67]
* PLCG1 (122496268): 1-phosphatidylinositol 4,5-bisphosphate phosphodiesterase gamma-1 isoform X1 [K01116; EC 3.1.4.11]
* BAD (122483950): bcl2-associated agonist of cell death [K02158]
* BAX (122494846): apoptosis regulator BAX isoform X1 [K02159]
* BCL2 (122470833): apoptosis regulator Bcl-2 [K02161]
* PIK3R3 (122480440): phosphatidylinositol 3-kinase regulatory subunit gamma [K02649]
* PIK3R2 (122487093): phosphatidylinositol 3-kinase regulatory subunit beta [K02649]
* PIK3R1 (122489641): phosphatidylinositol 3-kinase regulatory subunit alpha isoform X1 [K02649]
* PRKCA (122485801): protein kinase C alpha type isoform X1 [K02677; EC 2.7.11.13]
* HRAS (122484176): GTPase HRas isoform X1 [K02833]
* RPS6 (122474867): 40S ribosomal protein S6 [K02991]
* 122480059: 40S ribosomal protein S6-like [K02991]
* GSK3B (122491479): glycogen synthase kinase-3 beta isoform X1 [K03083; EC 2.7.11.26]
* SOS2 (122469065): son of sevenless homolog 2 isoform X1 [K03099]
* SOS1 (122497238): son of sevenless homolog 1 isoform X1 [K03099]
* EIF4E (122478296): translation initiation factor 4E [K03259]
* EIF4E1B (122479902): translation initiation factor 4E [K03259]
* EIF4E2 (122481916): translation initiation factor 4E [K03259]
* EGF (122477450): LOW QUALITY PROTEIN: pro-epidermal growth factor [K04357]
* PDGFA (122471191): platelet-derived growth factor subunit A isoform X1 [K04359]
* EGFR (122487677): LOW QUALITY PROTEIN: epidermal growth factor receptor [K04361; EC 2.7.10.1]
* PDGFRA (122478872): platelet-derived growth factor receptor alpha [K04363; EC 2.7.10.1]
* GRB2 (122485897): growth factor receptor-bound protein 2 [K04364]
* BRAF (122488405): serine/threonine-protein kinase B-raf isoform X1 [K04365; EC 2.7.11.1]
* RAF1 (122487521): LOW QUALITY PROTEIN: RAF proto-oncogene serine/threonine-protein kinase [K04366; EC 2.7.11.1]
* MAP2K1 (122468485): dual specificity mitogen-activated protein kinase kinase 1 isoform X1 [K04368; EC 2.7.12.2]
* MAP2K2 (122486708): dual specificity mitogen-activated protein kinase kinase 2 isoform X1 [K04369; EC 2.7.12.2]
* MAPK1 (122470517): mitogen-activated protein kinase 1 [K04371; EC 2.7.11.24]
* MAPK3 (122471493): mitogen-activated protein kinase 3 isoform X1 [K04371; EC 2.7.11.24]
* JAK2 (122475044): tyrosine-protein kinase JAK2 isoform X1 [K04447; EC 2.7.10.2]
* AKT1 (122469592): RAC-alpha serine/threonine-protein kinase isoform X1 [K04456; EC 2.7.11.1]
* AKT3 (122476061): RAC-gamma serine/threonine-protein kinase isoform X1 [K04456; EC 2.7.11.1]
* AKT2 (122494042): RAC-beta serine/threonine-protein kinase isoform X1 [K04456; EC 2.7.11.1]
* BCL2L1 (122496407): bcl-2-like protein 1 [K04570]
* RPS6KB2 (122484054): ribosomal protein S6 kinase beta-2 isoform X1 [K04688; EC 2.7.11.1]
* RPS6KB1 (122485296): ribosomal protein S6 kinase beta-1 isoform X1 [K04688; EC 2.7.11.1]
* STAT3 (122485601): signal transducer and activator of transcription 3 isoform X1 [K04692]
* IL6R (122476366): interleukin-6 receptor subunit alpha [K05055]
* ERBB2 (122485481): receptor tyrosine-protein kinase erbB-2 isoform X1 [K05083; EC 2.7.10.1]
* ERBB3 (122473747): receptor tyrosine-protein kinase erbB-3 [K05084; EC 2.7.10.1]
* IGF1R (122468290): insulin-like growth factor 1 receptor [K05087; EC 2.7.10.1]
* PDGFRB (122493456): platelet-derived growth factor receptor beta isoform X1 [K05089; EC 2.7.10.1]
* FGFR2 (122493321): fibroblast growth factor receptor 2 isoform X1 [K05093; EC 2.7.10.1]
* FGFR3 (122479132): fibroblast growth factor receptor 3 isoform X1 [K05094; EC 2.7.10.1]
* KDR (122478869): vascular endothelial growth factor receptor 2 [K05098; EC 2.7.10.1]
* MET (122488133): hepatocyte growth factor receptor [K05099; EC 2.7.10.1]
* AXL (122494007): tyrosine-protein kinase receptor UFO isoform X1 [K05115; EC 2.7.10.1]
* IL6 (122487989): interleukin-6 [K05405]
* VEGFA (122489562): vascular endothelial growth factor A isoform X1 [K05448]
* PDGFC (122475093): platelet-derived growth factor C isoform X1 [K05450]
* PDGFD (122482899): platelet-derived growth factor D isoform X1 [K05450]
* NRG1 (122471875): LOW QUALITY PROTEIN: pro-neuregulin-1, membrane-bound isoform [K05455]
* NRG2 (122480437): neuregulin 2 [K05456]
* IGF1 (122472604): insulin-like growth factor I isoform X1 [K05459]
* HGF (122487823): hepatocyte growth factor isoform X1 [K05460]
* GAS6 (122485184): growth arrest-specific 6 [K05464]
* SRC (122496297): proto-oncogene tyrosine-protein kinase Src isoform X1 [K05704; EC 2.7.10.2]
* PLCG2 (122494519): 1-phosphatidylinositol 4,5-bisphosphate phosphodiesterase gamma-2 [K05859; EC 3.1.4.11]
* SHC1 (122476583): SHC-transforming protein 1 isoform X1 [K06279]
* MTOR (122479919): serine/threonine-protein kinase mTOR isoform X1 [K07203; EC 2.7.11.1]
* EIF4EBP1 (122473604): eukaryotic translation initiation factor 4E-binding protein 1 [K07205]
* KRAS (122473961): GTPase KRas [K07827]
* NRAS (122480981): GTPase NRas [K07828]
* NF1 (122485189): neurofibromin isoform X1 [K08052]
* TGFA (122496971): protransforming growth factor alpha isoform X1 [K08774]
* ARAF (122477714): serine/threonine-protein kinase A-Raf [K08845; EC 2.7.11.1]
* FOXO3 (122489838): forkhead box protein O3 [K09408]
* GAB1 (122476006): GRB2-associated-binding protein 1 [K09593]
* JAK1 (122480600): tyrosine-protein kinase JAK1 [K11217; EC 2.7.10.2]
* BCL2L11 (122497194): bcl-2-like protein 11 isoform X1 [K16341]
* PDGFB (122472773): platelet-derived growth factor subunit B isoform X1 [K17386]
* SHC2 (122486600): SHC-transforming protein 2 [K17447]
* SHC3 (122475305): SHC-transforming protein 3 [K17448]
* SHC4 (122468671): SHC-transforming protein 4 [K17449]
* FGF2 (122469044): LOW QUALITY PROTEIN: fibroblast growth factor 2 [K18497]
* PRKCB (122471545): protein kinase C beta type isoform X1 [K19662; EC 2.7.11.13]
* PRKCG (122494748): protein kinase C gamma type [K19663; EC 2.7.11.13]

Related pathways:
* MAPK signaling pathway; ErbB signaling pathway; mTOR signaling pathway; PI3K-Akt signaling pathway; Apoptosis; JAK-STAT signaling pathway; Pancreatic cancer; Glioma; Non-small cell lung cancer
